MapMan bin: Lipid metabolism > glycerolipid biosynthesis > phosphatidylglycerol > phosphatidylglycerophosphate phosphatase (PGPP)
Species: Vaccinium macrocarpon
Database: MapMan bin assignment (PLAZA 5.0)
Identifier: 5.2.7.3
Parent bin: Lipid metabolism > glycerolipid biosynthesis > phosphatidylglycerol

Genes assigned to this bin (1):
- vmacro12452
